L-methionine biosynthesis via de novo pathway in Agrilutibacter terrestris

Class: Amino-acid biosynthesis. Proteins placed by automatic annotation (unreviewed entries).

Sub-pathway: L-homoserine from L-aspartate
Step 1 of 3: aspartate kinase (EC 2.7.2.4); homoserine dehydrogenase (EC 1.1.1.3). Genes: thrA (H8B22_04870, A0A7H0FZS8)
  L-aspartate + ATP = 4-phospho-L-aspartate + ADP [RHEA:23776]
  L-homoserine + NAD(+) = L-aspartate 4-semialdehyde + NADH + H(+) [RHEA:15757]
  L-homoserine + NADP(+) = L-aspartate 4-semialdehyde + NADPH + H(+) [RHEA:15761]
Step 2 of 3: aspartate-semialdehyde dehydrogenase (EC 1.2.1.11). Genes: asd (H8B22_12965, A0A7H0FWF8)
  L-aspartate 4-semialdehyde + phosphate + NADP(+) = 4-phospho-L-aspartate + NADPH + H(+) [RHEA:24284]
Step 3 of 3: homoserine dehydrogenase (EC 1.1.1.3). Genes: H8B22_03005 (A0A7H0FYU5)
  L-homoserine + NAD(+) = L-aspartate 4-semialdehyde + NADH + H(+) [RHEA:15757]
  L-homoserine + NADP(+) = L-aspartate 4-semialdehyde + NADPH + H(+) [RHEA:15761]

Sub-pathway: L-methionine from L-homocysteine (MetH route)
Step 1 of 1: methionine synthase (EC 2.1.1.13). Genes: metH (H8B22_00745, A0A7H0FXR4)
  (6S)-5-methyl-5,6,7,8-tetrahydrofolate + L-homocysteine = (6S)-5,6,7,8-tetrahydrofolate + L-methionine [RHEA:11172]

Not placed at a step:
Other members. Genes: H8B22_02555 (A0A7H0FYL0)
